Organism: Homo sapiens

Predicted complexes listed under this subunit:
1. [this subunit], ADAD2 [hu.MAP3]

Subunit: TUSC2